Betaine biosynthesis via choline pathway in Nonomuraea aridisoli

Class: Amine and polyamine biosynthesis. Proteins placed by automatic annotation (unreviewed entries).

Sub-pathway: betaine aldehyde from choline (cytochrome c reductase route)
Step 1 of 1: choline dehydrogenase (EC 1.1.99.1). Genes: betA (C1J01_12920, A0A2W2FC24)
  choline + A = betaine aldehyde + AH2 [RHEA:17433]
